Organism: Solanum lycopersicum
Source: MapMan bin assignment (MapMan store resource 539)

Genes assigned to this bin (1):
- LOC101252203 (uncharacterized LOC101252203)

MapMan bin: Protein modification > methylation > glutamate O-carboxy-methyltransferase
Identifier: 18.10.3
Parent bin: Protein modification > methylation
